One subsystem of EMBL GEMs Indibacter alkaliphilus LW1, a genome-scale metabolic model of Indibacter alkaliphilus LW1: 11 reactions and 10 genes.
The model file names no subsystems; reactions are grouped by the subsystem or pathway that their identifiers have in BiGG, VMH, KEGG or MetaCyc, so a group may be only a fragment of its pathway.

1. Alkaline phosphatase  Dihydroneopterin, EC 3.1.3.1
   2-Amino-4-hydroxy-6-(erythro-1,2,3-trihydroxypropyl)dihydropteridine triphosphate + 3 H2O → Dihydroneopterin + 2 H+ + 3 Phosphate  (cytosol)
   Genes: WP_009035473.1 or WP_040490452.1

2. Glycolaldehyde dehydrogenase, EC 1.2.1.21
   Glycolaldehyde + H2O + Nicotinamide adenine dinucleotide → Glycolate + 2 H+ + Nicotinamide adenine dinucleotide - reduced  (cytosol)
   Genes: WP_009033091.1

3. 2-amino-4-hydroxy-6-hydroxymethyldihydropteridine diphosphokinase
   ATP + 2 Amino 4 hydroxy 6 hydroxymethyl 7 8 dihydropteridine → AMP + H+ + 2 Amino 4 hydroxy 6 hydroxymethyl 7 8 dihydropteridine diphosphate  (cytosol)
   Genes: WP_009034450.1

4. Dihydropteroate synthase, EC 2.5.1.15
   4-Aminobenzoate + 2 Amino 4 hydroxy 6 hydroxymethyl 7 8 dihydropteridine diphosphate → Dihydropteroate + Diphosphate  (cytosol)
   Genes: WP_009034791.1

5. Methylenetetrahydrofolate dehydrogenase (NADP), EC 1.5.1.5
   5,10-Methylenetetrahydrofolate + Nicotinamide adenine dinucleotide phosphate ⇌ 5,10-Methenyltetrahydrofolate + Nicotinamide adenine dinucleotide phosphate - reduced  (cytosol)
   Genes: WP_009033584.1

6. Methenyltetrahydrofolate cyclohydrolase, EC 3.5.4.9
   H2O + 5,10-Methenyltetrahydrofolate ⇌ 10-Formyltetrahydrofolate + H+  (cytosol)
   Genes: WP_009033584.1

7. Formyltetrahydrofolate deformylase, EC 3.5.1.10
   10-Formyltetrahydrofolate + H2O → Formate + H+ + 5,6,7,8-Tetrahydrofolate  (cytosol)
   Genes: WP_009034849.1

8. Tetrahydrofolate aminomethyltransferase, EC 2.1.2.10
   H2O + 5,10-Methenyltetrahydrofolate → 5-Formyltetrahydrofolate + H+  (cytosol)
   Genes: WP_009033910.1

9. Aminomethyltransferase, EC 2.1.2.10
   5-Formyltetrahydrofolate + H+ → H2O + 5,10-Methenyltetrahydrofolate  (cytosol)
   Genes: WP_009033839.1

10. 5 formethyltetrahydrofolate cyclo ligase, EC 6.3.3.2
   5-Formyltetrahydrofolate + ATP → ADP + 5,10-Methenyltetrahydrofolate + Phosphate  (cytosol)
   Genes: WP_009033839.1

11. 5 10 methylenetetrahydrofolatereductase  NADPH, EC 1.5.1.20
   2 H+ + 5,10-Methylenetetrahydrofolate + Nicotinamide adenine dinucleotide phosphate - reduced → 5-Methyltetrahydrofolate + Nicotinamide adenine dinucleotide phosphate  (cytosol)
   Genes: WP_009033325.1

Subsystem: Folate Metabolism